One subsystem of AGORA2 Herbaspirillum huttiense NFYY 53159, a genome-scale metabolic model of Herbaspirillum huttiense NFYY 53159, version 2.01: 23 reactions and 18 genes.
Reactions are grouped by the subsystem they have in other AGORA2 strains.

reaction | equation | compartment | EC | gene rule | PMID
succinate dehyrdogenase | FADH2 + Ubiquinone-8 ⇌ FAD + Ubiquinol-8 | cytoplasm | 1.3.99.1 | (Herbaspirillum_huttiense_NFYY_53159__.RAST.CDS.3167 and Herbaspirillum_huttiense_NFYY_53159__.RAST.CDS.3166) or Herbaspirillum_huttiense_NFYY_53159__.RAST.CDS.3169 or Herbaspirillum_huttiense_NFYY_53159__.RAST.CDS.3168 | -
3-Carboxy-1-hydroxypropyl-ThPP:lipoamide | 3-Carboxy-1-hydroxypropyl-ThPP + lipoamide ⇌ S-Succinyldihydrolipoamide + Thiamine diphosphate | cytoplasm | 1.2.4.2 | Herbaspirillum_huttiense_NFYY_53159__.RAST.CDS.3163 or Herbaspirillum_huttiense_NFYY_53159__.RAST.CDS.2843 | -
2-oxoglutarate dehydrogenase | 2-Oxoglutarate + H+ + Thiamine diphosphate → 3-Carboxy-1-hydroxypropyl-ThPP + CO2 | cytoplasm | 1.2.4.2 | Herbaspirillum_huttiense_NFYY_53159__.RAST.CDS.3163 or Herbaspirillum_huttiense_NFYY_53159__.RAST.CDS.2843 | -
aconitase (half-reaction A, Citrate hydro-lyase) | Citrate ⇌ cis-Aconitate + H2O | cytoplasm | 4.2.1.3 | Herbaspirillum_huttiense_NFYY_53159__.RAST.CDS.3174 and Herbaspirillum_huttiense_NFYY_53159__.RAST.CDS.3174 | -
aconitase (half-reaction B, Isocitrate hydro-lyase) | cis-Aconitate + H2O ⇌ Isocitrate | cytoplasm | 4.2.1.3 | Herbaspirillum_huttiense_NFYY_53159__.RAST.CDS.3174 and Herbaspirillum_huttiense_NFYY_53159__.RAST.CDS.3174 | -
isocitrate dehydrogenase NAD irreversible | Isocitrate + NAD+ → 2-Oxoglutarate + CO2 + NADH | cytoplasm | - | - | -
Isocitrate Dehydrogenase (NADP) | Isocitrate + NADP+ → 2-Oxoglutarate + CO2 + NADPH | cytoplasm | 1.1.1.42 | - | -
Isocitrate lyase | Isocitrate → glyoxylate + Succinate | cytoplasm | 4.1.3.1 | Herbaspirillum_huttiense_NFYY_53159__.RAST.CDS.2300 | -
succinate dehydrogenase | FAD + Succinate ⇌ FADH2 + Fumarate | cytoplasm | 1.3.5.2 | Herbaspirillum_huttiense_NFYY_53159__.RAST.CDS.3169 or Herbaspirillum_huttiense_NFYY_53159__.RAST.CDS.3168 or (unknown gene and Herbaspirillum_huttiense_NFYY_53159__.RAST.CDS.3167 and Herbaspirillum_huttiense_NFYY_53159__.RAST.CDS.3166) | -
fumarate reductase | Fumarate + Menaquinol 8 → Menaquinone 8 + Succinate | cytoplasm | 1.3.99.1 | Herbaspirillum_huttiense_NFYY_53159__.RAST.CDS.3167 or (unknown gene and Herbaspirillum_huttiense_NFYY_53159__.RAST.CDS.3169 and Herbaspirillum_huttiense_NFYY_53159__.RAST.CDS.3168 and unknown genes or (Herbaspirillum_huttiense_NFYY_53159__.RAST.CDS.3167 and Herbaspirillum_huttiense_NFYY_53159__.RAST.CDS.3166) | -
Malate dehydrogenase (menaquinone 8 as acceptor) | L-malate + Menaquinone 8 → Menaquinol 8 + Oxaloacetate | cytoplasm | 1.1.5.4 | Herbaspirillum_huttiense_NFYY_53159__.RAST.CDS.4507 | -
citrate synthase | Acetyl-CoA + H2O + Oxaloacetate → Citrate + CoA + H+ | cytoplasm | 2.3.3.1, 2.3.3.16, 2.3.3.3 | - | -
Citrate Lyase | Citrate → Acetate + Oxaloacetate | cytoplasm | 4.1.3.6 | - | -
Malate Dehydrogenase | L-malate + NAD+ ⇌ H+ + NADH + Oxaloacetate | cytoplasm | 1.1.1.299, 1.1.1.37 | Herbaspirillum_huttiense_NFYY_53159__.RAST.CDS.3171 or Herbaspirillum_huttiense_NFYY_53159__.RAST.CDS.3577 | -
Oxaloacetate synthase, reversible | Citrate + CoA + H+ ⇌ Acetyl-CoA + H2O + Oxaloacetate | cytoplasm | 2.3.3.1, 2.3.3.3, 4.1.3.7 | Herbaspirillum_huttiense_NFYY_53159__.RAST.CDS.3164 or Herbaspirillum_huttiense_NFYY_53159__.RAST.CDS.2734 | -
succinate dehydrogenase (irreversible) | Ubiquinone-8 + Succinate → Fumarate + Ubiquinol-8 | cytoplasm | 1.3.5.2 | Herbaspirillum_huttiense_NFYY_53159__.RAST.CDS.3167 or (Herbaspirillum_huttiense_NFYY_53159__.RAST.CDS.3168 and unknown genes and Herbaspirillum_huttiense_NFYY_53159__.RAST.CDS.3169) or (Herbaspirillum_huttiense_NFYY_53159__.RAST.CDS.3166 and Herbaspirillum_huttiense_NFYY_53159__.RAST.CDS.3167) | -
fumarate reductase | 2-Demethylmenaquinol 8 + Fumarate → 2-Demethylmenaquinone 8 + Succinate | cytoplasm | 1.3.99.1 | Herbaspirillum_huttiense_NFYY_53159__.RAST.CDS.3167 or (Herbaspirillum_huttiense_NFYY_53159__.RAST.CDS.3169 and unknown genes and Herbaspirillum_huttiense_NFYY_53159__.RAST.CDS.3168 and unknown gene) or (Herbaspirillum_huttiense_NFYY_53159__.RAST.CDS.3166 and Herbaspirillum_huttiense_NFYY_53159__.RAST.CDS.3167) | -
succinyl-CoA synthetase (ADP-forming) | ATP + CoA + Succinate ⇌ ADP + phosphate + Succinyl-CoA | cytoplasm | 6.2.1.5 | Herbaspirillum_huttiense_NFYY_53159__.RAST.CDS.751 and Herbaspirillum_huttiense_NFYY_53159__.RAST.CDS.752 | -
succinyl-CoA:enzyme N6-(dihydrolipoyl)lysine S-succinyltransferase, irreversible | dihydrolipoamide + Succinyl-CoA → S-Succinyldihydrolipoamide + CoA | cytoplasm | - | Herbaspirillum_huttiense_NFYY_53159__.RAST.CDS.3162 | -
fumarate reductase | Fumarate + Ubiquinol-8 → Ubiquinone-8 + Succinate | cytoplasm | 1.3.99.1 | - | -
Fumarase | Fumarate + H2O ⇌ L-malate | cytoplasm | 4.2.1.2 | Herbaspirillum_huttiense_NFYY_53159__.RAST.CDS.1639 or Herbaspirillum_huttiense_NFYY_53159__.RAST.CDS.1605 | -
(S)-Malate:FAD oxidoreductase, irreversible | FAD + L-malate → FADH2 + Oxaloacetate | cytoplasm | - | Herbaspirillum_huttiense_NFYY_53159__.RAST.CDS.4507 | -
Malate dehydrogenase (ubiquinone 8 as acceptor) | L-malate + Ubiquinone-8 → Oxaloacetate + Ubiquinol-8 | cytoplasm | 1.1.5.4 | Herbaspirillum_huttiense_NFYY_53159__.RAST.CDS.4507 | -

Genes: Herbaspirillum_huttiense_NFYY_53159__.RAST.CDS.3163, Herbaspirillum_huttiense_NFYY_53159__.RAST.CDS.2843, Herbaspirillum_huttiense_NFYY_53159__.RAST.CDS.3174, Herbaspirillum_huttiense_NFYY_53159__.RAST.CDS.3167, Herbaspirillum_huttiense_NFYY_53159__.RAST.CDS.3169, Herbaspirillum_huttiense_NFYY_53159__.RAST.CDS.3168, Herbaspirillum_huttiense_NFYY_53159__.RAST.CDS.3166, Herbaspirillum_huttiense_NFYY_53159__.RAST.CDS.1639, Herbaspirillum_huttiense_NFYY_53159__.RAST.CDS.1605, Herbaspirillum_huttiense_NFYY_53159__.RAST.CDS.2300, Herbaspirillum_huttiense_NFYY_53159__.RAST.CDS.4507, Herbaspirillum_huttiense_NFYY_53159__.RAST.CDS.3171, Herbaspirillum_huttiense_NFYY_53159__.RAST.CDS.3577, Herbaspirillum_huttiense_NFYY_53159__.RAST.CDS.3164, Herbaspirillum_huttiense_NFYY_53159__.RAST.CDS.2734, Herbaspirillum_huttiense_NFYY_53159__.RAST.CDS.751, Herbaspirillum_huttiense_NFYY_53159__.RAST.CDS.752, Herbaspirillum_huttiense_NFYY_53159__.RAST.CDS.3162

Subsystem: Citric acid cycle